MapMan bin: Protein homeostasis > ubiquitin-proteasome system > membrane-associated protein degradation > ER-associated protein degradation (ERAD) > substrate processing > deglycosylating peptide:N-glycanase (PNG1)
Species: Marchantia polymorpha
Database: MapMan bin assignment (PLAZA 5.0)
Identifier: 19.2.4.2.3.4
Parent bin: Protein homeostasis > ubiquitin-proteasome system > membrane-associated protein degradation > ER-associated protein degradation (ERAD) > substrate processing

Genes assigned to this bin (1):
- Mapoly0021s0092
